Entner-Doudoroff pathway in Pelagivirga sediminicola

Class: Carbohydrate metabolism. Proteins placed by automatic annotation (unreviewed entries).

Member: phosphogluconate dehydratase (EC 4.2.1.12). Genes: edd (DC366_12985, A0A2T7G5A5)
  6-phospho-D-gluconate = 2-dehydro-3-deoxy-6-phospho-D-gluconate + H2O [RHEA:17277]
